A KEGG organism pathway
Organism: Plasmodium vinckei vinckei (Eukaryotes > Protists > Alveolates > Apicomplexans)
Projected from a reference pathway through KEGG orthologs, so not all of it need apply to this organism.

## Genes
  PVVCY_1305460: 26S proteasome regulatory subunit RPN3, putative [K03033]
  PVVCY_1000910: 26S proteasome non-ATPase regulatory subunit 9, putative [K06693]
  PVVCY_0500260: 26S proteasome regulatory subunit p55, putative [K03035]
  PVVCY_1004500: 26S proteasome regulatory subunit RPN6, putative [K03036]
  PVVCY_0902790: 26S proteasome regulatory subunit RPN7, putative [K03037]
  PVVCY_0801130: 26S proteasome regulatory subunit RPN8, putative [K03038]
  PVVCY_0501500: 26S proteasome regulatory subunit RPN9, putative [K03039]
  PVVCY_1104500: 26S proteasome regulatory subunit RPN11, putative [K03030]
  PVVCY_0401110: 26S proteasome regulatory subunit RPN12, putative [K03031]
  PVVCY_0601960: conserved Plasmodium protein, unknown function [K10881]
  PVVCY_1202380: 26S proteasome regulatory subunit RPN10, putative [K03029]
  PVVCY_0300450: 26S proteasome regulatory subunit RPN1, putative [K03028]
  PVVCY_1303220: 26S proteasome regulatory subunit RPN2, putative [K03032]
  PVVCY_1003410: 26S proteasome regulatory subunit RPN13, putative [K06691]
  PVVCY_1401170: 26S protease regulatory subunit 7, putative [K03061]
  PVVCY_1200740: 26S protease regulatory subunit 4, putative [K03062]
  PVVCY_1406390: 26S protease regulatory subunit 8, putative [K03066]
  PVVCY_1400660: 26S protease regulatory subunit 10B, putative [K03064]
  PVVCY_0902920: 26S protease regulatory subunit 6A, putative [K03065]
  PVVCY_0701540: 26S protease regulatory subunit 6B, putative [K03063]
  PVVCY_1001090: subunit of proteaseome activator complex, putative [K06697]
  PVVCY_1202400: proteasome subunit alpha type-6, putative [K02730; EC 3.4.25.1]
  PVVCY_0100850: proteasome subunit alpha type-2, putative [K02726; EC 3.4.25.1]
  PVVCY_1103150: proteasome subunit alpha type-4, putative [K02728; EC 3.4.25.1]
  PVVCY_1103160: proteasome subunit alpha type-7, putative [K02731; EC 3.4.25.1]
  PVVCY_0201120: proteasome subunit alpha type-5, putative [K02729; EC 3.4.25.1]
  PVVCY_1300300: proteasome subunit alpha type-1, putative [K02725; EC 3.4.25.1]
  PVVCY_1000990: proteasome subunit alpha type-3, putative [K02727; EC 3.4.25.1]
  PVVCY_0803020: proteasome subunit beta type-6, putative [K02738; EC 3.4.25.1]
  PVVCY_1304590: proteasome subunit beta type-7, putative [K02739; EC 3.4.25.1]
  PVVCY_0200520: proteasome subunit beta type-3, putative [K02735; EC 3.4.25.1]
  PVVCY_1303660: proteasome subunit beta type-2, putative [K02734; EC 3.4.25.1]
  PVVCY_1201060: proteasome subunit beta type-5, putative [K02737; EC 3.4.25.1]
  PVVCY_1203400: proteasome subunit beta type-1, putative [K02732; EC 3.4.25.1]
  PVVCY_1202750: proteasome subunit beta type-4, putative [K02736; EC 3.4.25.1]

The pathway described above: Proteasome - Plasmodium vinckei vinckei
KEGG pathway pvv03050
Class: Genetic Information Processing > Folding, sorting and degradation
